Heme O biosynthesis in Ehrlichia muris AS145

Class: Porphyrin-containing compound metabolism. Proteins placed by automatic annotation (unreviewed entries).

Sub-pathway: heme O from protoheme
Step 1 of 1: heme o synthase (EC 2.5.1.141). Genes: ctaB (EMUR_04120, V9R6T4)
  heme b + (2E,6E)-farnesyl diphosphate + H2O = Fe(II)-heme o + diphosphate [RHEA:28070]
